A KEGG organism pathway
Organism: Trematomus bernacchii (emerald rockcod) (Eukaryotes > Animals > Fishes > other Teleostei)
The steps and any description are KEGG's general ones. This genome's genes are matched to them by orthology.

Interactions and regulation (reference wiring, genes placed by orthology):
* atm phosphorylates 117474119 [BRCA1].
* 117474119 [BRCA1] binds brip1, bard1, rbbp8, palb2 and abraxas1/117497825 [FAM175A].
* 117474119 [BRCA1] is linked to brca2 and sem1 (relation type not given).
* rbbp8 binds mre11a.
* brip1 binds topbp1.
* brca2 binds sem1.
* palb2 binds brca2.
* rad50 binds mre11a and rbbp8.
* rad50 is linked to nbn (relation type not given).
* babam1 binds babam2, brcc3 and abraxas1/117497825 [FAM175A].
* babam1 is linked to 117499283 [UIMC1] (relation type not given).
* sycp3 inhibits brca2.

Genes:
* 117499871: polyribonucleotide nucleotidyltransferase 1, mitochondrial [K00962; EC 2.7.7.8]
* cdk1 (117483594): cyclin-dependent kinase 1 [K02087; EC 2.7.11.22, 2.7.11.23]
* cdk2 (117489894): cyclin-dependent kinase 2 [K02206; EC 2.7.11.22]
* mcm5 (117480026): DNA replication licensing factor MCM5 [K02209; EC 5.6.2.3]
* mcm7 (117490104): DNA replication licensing factor MCM7 [K02210; EC 5.6.2.3]
* mcm4 (117488935): DNA replication licensing factor MCM4 [K02212; EC 5.6.2.3]
* chek1 (117490151): serine/threonine-protein kinase Chk1 [K02216; EC 2.7.11.1]
* pold1 (117493555): DNA polymerase delta catalytic subunit [K02327; EC 2.7.7.7]
* pold2 (117472779): DNA polymerase delta subunit 2 [K02328]
* mcm2 (117497859): DNA replication licensing factor MCM2 [K02540; EC 5.6.2.3]
* mcm3 (117498551): DNA replication licensing factor MCM3 [K02541; EC 5.6.2.3]
* mcm6 (117488393): DNA replication licensing factor MCM6 [K02542; EC 5.6.2.3]
* rad1 (117476668): cell cycle checkpoint protein RAD1 [K02830; EC 3.1.11.2]
* ssbp1 (117484939): single-strand DNA-binding protein [K03111]
* top3b (117472921): DNA topoisomerase 3-beta-1 [K03165; EC 5.6.2.1]
* top3a (117493622): DNA topoisomerase 3-alpha [K03165; EC 5.6.2.1]
* pold3 (117500079): DNA polymerase delta subunit 3 [K03504]
* pold4 (117480794): DNA polymerase delta subunit 4 [K03505]
* tp53 (117488086): cellular tumor antigen p53 [K04451]
* rad51 (117498441): DNA repair protein RAD51 homolog 1 [K04482]
* atm (117470104): LOW QUALITY PROTEIN: serine-protein kinase ATM [K04728; EC 2.7.11.1]
* atr (117493804): serine/threonine-protein kinase ATR [K06640; EC 2.7.11.1]
* chek2 (117469109): serine/threonine-protein kinase Chk2 [K06641; EC 2.7.11.1]
* rad17 (117472789): cell cycle checkpoint protein [K06662]
* rpa1 (117468970): replication factor A1 [K07466]
* 117490175: replication factor A1 [K07466]
* mlh1 (117499979): DNA mismatch repair protein MLH1 [K08734]
* msh6 (117499645): DNA mismatch repair protein MSH6 [K08737]
* brca2 (117468847): breast cancer type 2 susceptibility protein [K08775]
* slx4 (117474786): structure-specific endonuclease subunit SLX4 [K10484]
* ube2nb (117483182): ubiquitin-conjugating enzyme E2Nb [K10580; EC 2.3.2.23]
* ube2na (117491461): ubiquitin-conjugating enzyme E2Na [K10580; EC 2.3.2.23]
* herc2 (117496209): LOW QUALITY PROTEIN: E3 ubiquitin-protein ligase HERC2 [K10595; EC 2.3.2.26]
* 117474119: breast cancer type 1 susceptibility protein homolog isoform X1 [K10605; EC 2.3.2.27]
* rad18 (117489863): LOW QUALITY PROTEIN: E3 ubiquitin-protein ligase RAD18 [K10627; EC 2.3.2.27]
* rnf8 (117486974): E3 ubiquitin-protein ligase rnf8 isoform X1 [K10667; EC 2.3.2.27]
* bard1 (117485589): BRCA1-associated RING domain protein 1 isoform X1 [K10683]
* 117470662: ubiquitin-conjugating enzyme E2 variant [K10704]
* ube2v2 (117488817): ubiquitin-conjugating enzyme E2 variant [K10704]
* ube2v1 (117493587): ubiquitin-conjugating enzyme E2 variant [K10704]
* topbp1 (117495200): topoisomerase (DNA) II binding protein 1 [K10728]
* recql4 (117477703): ATP-dependent DNA helicase Q4 isoform X1 [K10730; EC 5.6.2.4]
* rpa2 (117468472): replication factor A2 [K10739]
* 117492880: replication factor A2 [K10739]
* rpa3 (117482831): replication factor A3 [K10740]
* dna2 (117471753): DNA replication ATP-dependent helicase/nuclease DNA2 [K10742; EC 5.6.2.3, 3.1.-.-]
* exo1 (117476066): exonuclease 1 [K10746; EC 3.1.-.-]
* lig1 (117500315): DNA ligase 1 [K10747; EC 6.5.1.1, 6.5.1.6, 6.5.1.7]
* mre11a (117470468): double-strand break repair protein MRE11 [K10865]
* rad50 (117490489): DNA repair protein RAD50 [K10866; EC 3.6.-.-]
* nbn (117480612): nibrin [K10867]
* rad51b (117498118): RAD51-like protein 1 [K10869]
* rad51c (117496507): RAD51-like protein 2 [K10870]
* rad51d (117469689): RAD51-like protein 3 [K10871]
* rad52 (117491809): DNA repair and recombination protein RAD52 [K10873]
* rad54l (117495135): DNA repair and recombination protein RAD54 and RAD54-like protein [K10875; EC 5.6.2.-]
* rad54b (117480096): DNA repair and recombination protein RAD54B [K10877; EC 5.6.2.-]
* xrcc2 (117470622): DNA-repair protein XRCC2 [K10879]
* xrcc3 (117481526): DNA-repair protein XRCC3 [K10880]
* sem1 (117477530): 26S proteasome complex subunit SEM1 [K10881]
* fancm (117479400): fanconi anemia group M protein [K10896]
* palb2 (117481955): partner and localizer of BRCA2 [K10897]
* blm (117491360): Bloom syndrome protein homolog isoform X1 [K10901; EC 5.6.2.4]
* recql5 (117493048): ATP-dependent DNA helicase Q5 [K10902; EC 5.6.2.4]
* hus1 (117485997): HUS1 checkpoint protein [K10903]
* atrip (117489601): ATR interacting protein [K10905]
* rmi1 (117472497): RecQ-mediated genome instability protein 1 [K10990]
* rad9a (117487192): cell cycle checkpoint control protein RAD9A isoform X1 [K10994; EC 3.1.11.2]
* rtel1 (117492535): regulator of telomere elongation helicase 1 [K11136; EC 5.6.2.3]
* 117469541: histone H2A-beta, sperm-like [K11251]
* 117469564: histone H2A-like [K11251]
* 117469565: histone H2A-like [K11251]
* 117469566: histone H2A-like [K11251]
* 117469567: histone H2A-like [K11251]
* 117469568: histone H2A-like [K11251]
* 117469569: histone H2A-like [K11251]
* 117469570: histone H2A-like [K11251]
* 117470272: late histone H2A.2.2-like [K11251]
* 117470276: late histone H2A.2.2-like [K11251]
* 117470498: late histone H2A.2.2-like [K11251]
* 117472522: histone H2A.V [K11251]
* 117482648: histone H2A.Z [K11251]
* 117487414: late histone H2A.L3-like [K11251]
* 117487415: histone H2A-like [K11251]
* 117487416: late histone H2A.L3-like [K11251]
* 117487417: histone H2A-like [K11251]
* 117487418: histone H2A-like [K11251]
* 117487426: late histone H2A.2.2-like isoform X1 [K11251]
* 117488226: late histone H2A.L3-like [K11251]
* 117488237: late histone H2A.L3-like [K11251]
* 117488238: histone H2A-like [K11251]
* 117488239: histone H2A [K11251]
* 117488240: histone H2A [K11251]
* 117488241: late histone H2A.L3-like [K11251]
* 117488242: histone H2A-like [K11251]
* 117490230: histone H2AX [K11251]
* 117490443: core histone macro-H2A.1 isoform X1 [K11251]
* 117490752: histone H2A-beta, sperm-like [K11251]
* 117490753: histone H2A-like [K11251]
* 117492041: LOW QUALITY PROTEIN: core histone macro-H2A.2 [K11251]
* 117500390: histone H2A-like [K11251]
* 117500391: histone H2A-like [K11251]
* 117500392: histone H2A-like [K11251]
* 117500393: late histone H2A.L3-like [K11251]
* 117500394: late histone H2A.L3-like [K11251]
* pds5a (117474494): sister chromatid cohesion protein PDS5 homolog A isoform X1 [K11267]
* pds5b (117490390): sister chromatid cohesion protein PDS5 homolog B isoform X1 [K11267]
* 117469555: histone H1-like [K11275]
* 117469556: histone H1-like [K11275]
* 117473834: histone H1.0 [K11275]
* 117487407: histone H1-like [K11275]
* 117487409: histone H1.10-like [K11275]
* 117487410: histone H1-like [K11275]
* 117487411: histone H1-like [K11275]
* 117488230: histone H1-like isoform X1 [K11275]
* 117488231: histone H1-like [K11275]
* 117488232: histone H1-like [K11275]
* 117488233: histone H1-like [K11275]
* 117488246: histone H1-like [K11275]
* 117490756: histone H1-like [K11275]
* 117490757: histone H1-like [K11275]
* 117500380: histone H1-like isoform X1 [K11275]
* 117500381: histone H1-like [K11275]
* 117500382: histone H1-like [K11275]
* 117500383: histone H1-like [K11275]
* 117500385: histone H1-like [K11275]
* brcc3 (117479037): lys-63-specific deubiquitinase BRCC36 [K11864; EC 3.4.19.-]
* babam2 (117486697): BRISC and BRCA1-A complex member 2 [K12173]
* slx1b (117482657): structure-specific endonuclease subunit SLX1 [K15078; EC 3.6.1.-]
* pif1 (117488807): ATP-dependent DNA helicase PIF1 isoform X1 [K15255; EC 5.6.2.3]
* gen1 (117493266): holliday junction resolvase GEN1/YEN1 [K15338; EC 3.1.-.-]
* brip1 (117468976): Fanconi anemia group J protein [K15362; EC 5.6.2.3]
* rmi2 (117492077): RecQ-mediated genome instability protein 2 [K15365]
* pias4a (117495707): E3 SUMO-protein ligase PIAS4-A [K16065; EC 2.3.2.27]
* sycp3 (117469705): LOW QUALITY PROTEIN: synaptonemal complex protein 3 [K19528]
* rbbp8 (117483947): DNA endonuclease RBBP8 [K20773; EC 3.1.-.-]
* abraxas1 (117497821): BRCA1-A complex subunit Abraxas [K20774]
* 117497825: BRCA1-A complex subunit Abraxas [K20774]
* 117499283: BRCA1-A complex subunit RAP80 [K20775]
* babam1 (117496111): BRISC and BRCA1-A complex member 1 [K20776]
* rnf168 (117474840): E3 ubiquitin-protein ligase rnf168 [K20779; EC 2.3.2.31]
* mdc1 (117477317): mediator of DNA damage checkpoint protein 1 [K20780]
* tp53bp1 (117471438): tumor suppressor p53-binding protein 1 [K20915]
* nsmce2 (117480718): E3 SUMO-protein ligase NSE2 isoform X1 [K22756; EC 2.3.2.-]
* fignl1 (117499418): fidgetin-like protein 1 [K22766; EC 5.6.2.-]
* smc5 (117494417): structural maintenance of chromosomes protein 5 [K22803]
* smc6 (117493065): structural maintenance of chromosomes protein 6 [K22804]
* smc6 (117497139): structural maintenance of chromosomes protein 6 [K22804]
* spidr (117488725): DNA repair-scaffolding protein [K22806]
* nsmce1 (117474515): non-structural maintenance of chromosomes element 1 homolog [K22817; EC 2.3.2.27]
* ndnl2 (117483526): non-structural maintenance of chromosomes element 3 [K22823]
* nsmce4a (117499992): non-structural maintenance of chromosomes element 4 [K22825]
* zswim7 (117469984): zinc finger SWIM domain-containing protein 7 [K25770]

The pathway described above: Homologous recombination - Trematomus bernacchii (emerald rockcod)
KEGG pathway tben03440
Class: Genetic Information Processing > Replication and repair
